# Salmonella infection - Taeniopygia guttata (zebra finch)
KEGG pathway tgu05132
Organism: Taeniopygia guttata (zebra finch) (Eukaryotes > Animals > Birds > Passeriformes)
The steps and any description are KEGG's general ones. This genome's genes are matched to them by orthology.
Class: Human Diseases > Infectious disease: bacterial

## Interactions and regulation (reference wiring, genes placed by orthology)
  Key: -> activation, -| inhibition, => induced expression, =| repressed expression, --- binding, -+- dissociation, ..> indirect effect, -/- lost interaction, ... state change.
  RAB5A/RAB5B/RAB5C --- PIK3C3
  RAB7A/RAB7B --- RILP
  RILP --- the complex of DYNC1H1 group (DYNC1H1, DYNC2H1, DYNC1I1, DYNC1I2, DYNC1LI2, DYNC1LI1, DYNC2LI1, DYL1, DYNLL1, DYNLL2, DYNLRB1, DYNLT1, DYNLT3) + DCTN1 group (DCTN1, DCTN2, DCTN3, DCTN4, DCTN5, DCTN6, ACTR1A, ACTR10)
  the complex of DYNC1H1 group + DCTN1 group --- the complex of TUBAL3 group (TUBAL3, TUBA8, TUBA1B, TUBA1A, 100218848 [TUBA], 100223131 [TUBA], 100229371 [TUBA], 115490530 [TUBA]) + TUBB4B group (TUBB4B, TUBB6, TUBB1, TUBB, TUBB3, 100190505 [TUBB])
  RAB7A/RAB7B --- FYCO1
  FYCO1 --- KIF5C group (KIF5C, KIF5B, KLC4, KLC1)
  KIF5C group --- the complex of TUBAL3 group + TUBB4B group
  ARL8A/ARL8B/100190084 [ARL8] --- PLEKHM2
  PLEKHM2 -> KIF5C group
  the complex of EXOC7 + EXOC2 + EXOC5 --- EXOC4
  PLEKHM2 -| RAB9A/RAB9B
  RAB9A/RAB9B -> M6PR (indirect effect)
  RAB9A/RAB9B --- GCC2
  PFN2 -> ACTG1/ACTB/115496608 [ACTB_G1] (indirect effect)
  the complex of ANXA2 + S100A10 --- AHNAK2/AHNAK
  AHNAK2/AHNAK --- ACTG1/ACTB/115496608 [ACTB_G1]
  RALA -> the complex of EXOC2 + EXOC4 + EXOC5
  ARHGEF26 -> RHOG/100226244 [RHOG]
  RHOG/100226244 [RHOG] -> ELMO1/ELMO2
  CDC42 -> NOD1; PAK1 group (PAK1, 100226209 [PAK1], 101232870 [PAK1], 116806765 [PAK1], 100218271 [PAK3], 115491039 [PAK3], 115491069 [PAK3], 116806623 [PAK3], 116807234 [PAK3], 116807241 [PAK3]) (indirect effect)
  PAK1 group -> MYO6; RAF1 (phosphorylation)
  MYO6 -> PIK3CB group (PIK3CB, PIK3CD, PIK3CA, PIK3CG, PIK3C2G, PIK3C2A, PIK3C2B) (indirect effect)
  PIK3CB group is linked to CYTH4/CYTH3/CYTH1 via Phosphatidylinositol-3,4,5-trisphosphate
  PIK3CB group is linked to SNX33 group (SNX33, SNX9, SNX18, 116806874 [SNX9_18_33]) via 1-Phosphatidyl-1D-myo-inositol 3,4-bisphosphate
  SNX33 group -> WASL; DNM2 (indirect effect)
  CYTH4/CYTH3/CYTH1 -> ARF6
  ARF6 -> ARF1
  ARF1 -> the complex of WASF3/100221700 [WASF3] + ABI1 + BRK1 + NCKAP1/115491505 [NCKAP1] + CYFIP1/CYFIP2
  the complex of WASF3/100221700 [WASF3] + ABI1 + BRK1 + NCKAP1/115491505 [NCKAP1] + CYFIP1/CYFIP2 -> ACTR2 group (ACTR2, ACTR3, ACTR3B, ARPC5, ARPC5L, ARPC4, ARPC3, ARPC1A, ARPC1B, ARPC2)
  ACTR2 group -> ACTG1/ACTB/115496608 [ACTB_G1]
  RAF1 -> MAP2K1/MAP2K2 (phosphorylation)
  MAP2K1/MAP2K2 -> MAPK1 (phosphorylation)
  MAPK1 -> FOS/JUN
  FOS/JUN => IL1B; IL6
  NOD1 -> RIPK2/115496886 [RIPK2]
  RIPK2/115496886 [RIPK2] -> the complex of NFKB1 + RELA (indirect effect)
  the complex of NFKB1 + RELA => IL1B; IL6
  RHOA -> ROCK2
  RHOA -> NOD1 (indirect effect)
  ROCK2 -> FHOD1; MYL2 group (MYL2, MYL9, MYL10, MYL12B, MYL12A) (phosphorylation)
  RAC1 -> NOD1; PAK1 group (indirect effect)
  RAC1 -> the complex of WASF3/100221700 [WASF3] + ABI1 + BRK1 + NCKAP1/115491505 [NCKAP1] + CYFIP1/CYFIP2
  HSP90AA1/HSP90AB1/HSP90B1 -> RIPK2/115496886 [RIPK2]
  CSE1L -> KPNA1/KPNA4/KPNA3
  KPNA1/KPNA4/KPNA3 -> the complex of NFKB1 + RELA
  the complex of LY96 + TLR4 -> the complex of MYD88 + C28H19orf25/TIRAP
  the complex of MYD88 + C28H19orf25/TIRAP -> IRAK4
  IRAK4 -> TRAF6
  TRAF6 -> the complex of MAP3K7 + TAB1/TAB2/TAB3
  the complex of MAP3K7 + TAB1/TAB2/TAB3 -> the complex of IKBKB/116807244 [IKBKB] + CHUK + IKBKG; MAP2K3/MAP2K6; MAP2K4 (phosphorylation)
  the complex of IKBKB/116807244 [IKBKB] + CHUK + IKBKG -> NFKBIA; RPS3 (phosphorylation)
  NFKBIA -+- the complex of NFKB1 + RELA
  RPS3 -> the complex of NFKB1 + RELA
  MAP2K4 -> MAPK8/MAPK10/MAPK9 (phosphorylation)
  MAPK8/MAPK10/MAPK9 -> FOS/JUN (phosphorylation)
  MAP2K3/MAP2K6 -> MAPK1; MAPK11 group (MAPK11, MAPK14, MAPK12, MAPK13) (phosphorylation)
  MAPK11 group -> FOS/JUN
  the complex of TLR2 + 100226645 [TLR6] -> the complex of MYD88 + C28H19orf25/TIRAP
  the complex of MYD88 + C28H19orf25/TIRAP -> IRAK4
  the complex of SKP1 + FBXO22 -> NFKBIA (ubiquitination)
  TLR5 -> MYD88
  MYD88 -> IRAK4
  HRAS -> RAF1
  CTNNB1 -> TCF7 group (TCF7, TCF7L1, TCF7L2, LEF1)
  TCF7 group => MYC
  TNFRSF1A -> the complex of TRADD + TRAF2 + RIPK1 + BIRC2
  the complex of TRADD + TRAF2 + RIPK1 + BIRC2 -> the complex of MAP3K7 + TAB1/TAB2/TAB3; FADD
  FADD -> 100222284 [CASP8]/100223333 [CASP8]
  100222284 [CASP8]/100223333 [CASP8] -> CASP3; CASP7
  GAPDH -> the complex of TRADD + TRAF2 + RIPK1 + BIRC2
  RHOB/RHOH -> AKT3/AKT1 (indirect effect)
  AKT3/AKT1 -| CASP3 (indirect effect)
  TRAF6 -| BCL2 (indirect effect)
  TRAF6 -> BAK1 (indirect effect)
  BAK1 -> CYCS (indirect effect)
  TNFSF10 -> 100231625 [TNFRSF10A_B]/115498199 [TNFRSF10A_B]
  100231625 [TNFRSF10A_B]/115498199 [TNFRSF10A_B] -> FADD

## Genes
  GAPDH (100190636): glyceraldehyde-3-phosphate dehydrogenase [K00134; EC 1.2.1.12]
  PIK3C3 (100221298): phosphatidylinositol 3-kinase catalytic subunit type 3 [K00914; EC 2.7.1.137]
  PIK3CB (100219602): phosphatidylinositol 4,5-bisphosphate 3-kinase catalytic subunit beta isoform [K00922; EC 2.7.1.153]
  PIK3CD (100224188): phosphatidylinositol 4,5-bisphosphate 3-kinase catalytic subunit delta isoform isoform X1 [K00922; EC 2.7.1.153]
  PIK3CA (100229768): phosphatidylinositol 4,5-bisphosphate 3-kinase catalytic subunit alpha isoform [K00922; EC 2.7.1.153]
  PIK3C2G (100219236): phosphatidylinositol-4-phosphate 3-kinase [K00923; EC 2.7.1.154]
  PIK3C2A (100219982): phosphatidylinositol-4-phosphate 3-kinase [K00923; EC 2.7.1.154]
  PIK3C2B (100228453): phosphatidylinositol-4-phosphate 3-kinase [K00923; EC 2.7.1.154]
  CTNNB1 (100217813): catenin beta 1 [K02105]
  BCL2 (100224888): apoptosis regulator Bcl-2 isoform X2 [K02161]
  CASP3 (100230799): caspase-3 [K02187; EC 3.4.22.56]
  FADD (100229649): FAS-associated death domain protein [K02373]
  NFKB1 (100221542): nuclear factor NF-kappa-B p105 subunit isoform X2 [K02580]
  TCF7 (100221008): transcription factor 7 isoform X1 [K02620]
  HRAS (100190361): GTPase HRas [K02833]
  RIPK1 (100230522): receptor-interacting serine/threonine-protein kinase 1 [K02861; EC 2.7.11.1]
  RPS3 (100190284): small subunit ribosomal protein S3e [K02985]
  SKP1 (100225726): S-phase kinase-associated protein 1 [K03094]
  TNFRSF1A (100227485): tumor necrosis factor receptor superfamily member 1A isoform X1 [K03158]
  TRADD (100224702): tumor necrosis factor receptor type 1-associated DEATH domain protein isoform X1 [K03171]
  TRAF2 (100223400): TNF receptor-associated factor 2 isoform X1 [K03173; EC 2.3.2.27]
  TRAF6 (100229606): TNF receptor-associated factor 6 [K03175; EC 2.3.2.27]
  TXN (100190366): thioredoxin [K03671]
  TXN2 (100225362): thioredoxin, mitochondrial [K03671]
  NME9 (100226339): thioredoxin domain-containing protein 6 isoform X2 [K03671]
  HSP90AA1 (100226844): heat shock protein HSP 90-alpha [K04079]
  HSP90AB1 (100232232): LOW QUALITY PROTEIN: heat shock protein HSP 90-beta [K04079]
  RAF1 (100218264): RAF proto-oncogene serine/threonine-protein kinase isoform X2 [K04366; EC 2.7.11.1]
  MAP2K1 (105760975): dual specificity mitogen-activated protein kinase kinase 1 [K04368; EC 2.7.12.2]
  MAP2K2 (100225195): dual specificity mitogen-activated protein kinase kinase 2 isoform X1 [K04369; EC 2.7.12.2]
  MAPK1 (100220802): mitogen-activated protein kinase 1 [K04371; EC 2.7.11.24]
  MYC (100219849): myc proto-oncogene protein [K04377]
  FOS (100222961): proto-oncogene c-Fos [K04379]
  RAC1 (100221287): ras-related C3 botulinum toxin substrate 1 isoform X1 [K04392]
  CDC42 (100227983): cell division control protein 42 homolog isoform X1 [K04393]
  CASP7 (100218002): caspase-7 [K04397; EC 3.4.22.60]
  100222284: caspase-8 [K04398; EC 3.4.22.61]
  100223333: caspase-8 [K04398; EC 3.4.22.61]
  TAB1 (100223478): TGF-beta-activated kinase 1 and MAP3K7-binding protein 1 [K04403]
  TAB2 (100225126): TGF-beta-activated kinase 1 and MAP3K7-binding protein 2 [K04404]
  PAK1 (100190755): serine/threonine-protein kinase PAK 1 [K04409; EC 2.7.11.1]
  100226209: nascent polypeptide-associated complex subunit alpha, muscle-specific form-like isoform X1 [K04409; EC 2.7.11.1]
  101232870: serine/threonine-protein kinase STE20-like isoform X1 [K04409; EC 2.7.11.1]
  116806765: serine/threonine-protein kinase CST20-like isoform X1 [K04409; EC 2.7.11.1]
  MAP3K7 (100221443): mitogen-activated protein kinase kinase kinase 7 isoform X5 [K04427; EC 2.7.11.25]
  MAP2K4 (100219801): mitogen-activated protein kinase kinase 4 [K04430; EC 2.7.12.2]
  MAP2K3 (100229860): mitogen-activated protein kinase kinase 3 [K04432; EC 2.7.12.2]
  MAP2K6 (100226231): mitogen-activated protein kinase kinase 6 [K04433; EC 2.7.12.2]
  MAPK8 (100220867): mitogen-activated protein kinase 8 isoform X1 [K04440; EC 2.7.11.24]
  MAPK10 (100223519): mitogen-activated protein kinase 10 isoform X1 [K04440; EC 2.7.11.24]
  MAPK9 (100225285): mitogen-activated protein kinase 9 isoform X1 [K04440; EC 2.7.11.24]
  MAPK11 (100225101): p38 MAP kinase [K04441; EC 2.7.11.24]
  MAPK14 (100227852): p38 MAP kinase [K04441; EC 2.7.11.24]
  MAPK12 (100227993): p38 MAP kinase [K04441; EC 2.7.11.24]
  MAPK13 (105758887): p38 MAP kinase [K04441; EC 2.7.11.24]
  JUN (100229914): transcription factor AP-1 [K04448]
  AKT3 (100217811): RAC-gamma serine/threonine-protein kinase isoform X1 [K04456; EC 2.7.11.1]
  AKT1 (100232504): RAC-alpha serine/threonine-protein kinase [K04456; EC 2.7.11.1]
  CHUK (100221281): inhibitor of nuclear factor kappa-B kinase subunit alpha [K04467; EC 2.7.11.10]
  TCF7L1 (115498209): LOW QUALITY PROTEIN: transcription factor 7-like 1 [K04490]
  TCF7L2 (100229459): transcription factor 7-like 2 isoform X1 [K04491]
  LEF1 (100228376): lymphoid enhancer-binding factor 1 isoform X3 [K04492]
  RHOA (100190386): transforming protein RhoA [K04513]
  IL1B (100227014): interleukin-1 beta isoform X2 [K04519]
  DCTN1 (100230170): dynactin subunit 1 isoform X1 [K04648]
  TNFSF10 (100227931): tumor necrosis factor ligand superfamily member 10 [K04721]
  100231625: tumor necrosis factor receptor superfamily member 26 [K04722]
  115498199: tumor necrosis factor receptor superfamily member 10B isoform X1 [K04722]
  MYD88 (100223638): myeloid differentiation primary response protein MyD88 [K04729]
  IRAK4 (100227974): interleukin-1 receptor-associated kinase 4 isoform X1 [K04733; EC 2.7.11.1]
  NFKBIA (100220015): NF-kappa-B inhibitor alpha [K04734]
  RELA (115492066): transcription factor p65 isoform X1 [K04735]
  LY96 (101233783): lymphocyte antigen 96 [K05400]
  C28H19orf25 (100220474): toll-interleukin 1 receptor (TIR) domain-containing adaptor protein [K05403]
  TIRAP (105758827): toll-interleukin 1 receptor (TIR) domain-containing adaptor protein [K05403]
  IL6 (100220682): interleukin-6 isoform X2 [K05405]
  IL18 (100217637): interleukin 18 [K05482]
  115496608: actin, cytoplasmic type 5 [K05692]
  ACTG1 (115497627): actin, cytoplasmic 2 [K05692]
  ACTB (751978): actin, cytoplasmic 1 [K05692]
  100218271: serine/threonine-protein kinase PAK 3-like isoform X1 [K05733; EC 2.7.11.1]
  115491039: serine/threonine-protein kinase PAK 3-like isoform X1 [K05733; EC 2.7.11.1]
  115491069: serine/threonine-protein kinase PAK 3 isoform X1 [K05733; EC 2.7.11.1]
  116806623: serine/threonine-protein kinase PAK 3-like isoform X1 [K05733; EC 2.7.11.1]
  116807234: serine/threonine-protein kinase PAK 3-like isoform X1 [K05733; EC 2.7.11.1]
  116807241: serine/threonine-protein kinase PAK 3-like isoform X1 [K05733; EC 2.7.11.1]
  CYFIP1 (100219878): cytoplasmic FMR1-interacting protein 1 isoform X1 [K05749]
  CYFIP2 (100220372): cytoplasmic FMR1-interacting protein 2 isoform X1 [K05749]
  NCKAP1 (100217542): NCK-associated protein 1 [K05750]
  115491505: NCK-associated protein 1 [K05750]
  BRK1 (115496935): chromosome 3 open reading frame 10 [K05752]
  ARPC5 (100226729): actin-related protein 2/3 complex subunit 5 [K05754]
  ARPC5L (101233848): actin-related protein 2/3 complex subunit 5-like protein [K05754]
  ARPC4 (100190205): actin-related protein 2/3 complex subunit 4 [K05755]
  ARPC3 (100190238): actin-related protein 2/3 complex subunit 3 [K05756]
  ARPC1A (100218385): actin-related protein 2/3 complex subunit 1A [K05757]
  ARPC1B (115497178): actin-related protein 2/3 complex subunit 1B [K05757]
  ARPC2 (100190509): actin-related protein 2/3 complex subunit 2 [K05758]
  PFN2 (100226552): profilin-2 [K05759]
  WASF3 (100218623): wiskott-Aldrich syndrome protein family member 3 isoform X1 [K06083]
  100221700: wiskott-Aldrich syndrome protein family member 3-like [K06083]
  EXOC4 (100221937): exocyst complex component 4 isoform X1 [K06111]
  PTPRC (100228668): receptor-type tyrosine-protein phosphatase C isoform X1 [K06478; EC 3.1.3.48]
  PODXL (100218117): podocalyxin-like [K06817]
  EXOC7 (100223673): exocyst complex component 7 isoform X8 [K07195]
  IKBKB (100225072): inhibitor of nuclear factor kappa-B kinase subunit beta isoform X2 [K07209; EC 2.7.11.10]
  116807244: inhibitor of nuclear factor kappa-B kinase subunit beta [K07209; EC 2.7.11.10]
  IKBKG (115491960): NF-kappa-B essential modulator isoform X1 [K07210]
  100218848: tubulin alpha-5 chain [K07374]
  100223131: tubulin alpha-8 chain [K07374]
  TUBAL3 (100224687): tubulin alpha chain-like 3 [K07374]
  TUBA8 (100227941): tubulin alpha-8 chain [K07374]
  100229371: tubulin alpha-3 chain [K07374]
  TUBA1B (100229710): tubulin alpha-1B chain [K07374]
  115490530: tubulin alpha-1C chain [K07374]
  TUBA1A (115491411): tubulin alpha-1A chain [K07374]
  TUBB4B (100101449): tubulin beta-4B chain [K07375]
  100190505: putative tubulin beta chain variant 1 [K07375]
  TUBB6 (100227859): tubulin beta-6 chain isoform X1 [K07375]
  TUBB1 (100231628): tubulin beta-1 chain isoform X1 [K07375]
  TUBB (115493080): tubulin beta chain [K07375]
  TUBB3 (115496848): tubulin beta-3 chain [K07375]
  RALA (100190004): ras-related protein Ral-A [K07834]
  RHOB (100219840): rho-related GTP-binding protein RhoB [K07856]
  RHOG (100223508): rho-related GTP-binding protein RhoG [K07863]
  100226244: rho-related GTP-binding protein RhoG [K07863]
  RHOJ (100221931): rho-related GTP-binding protein RhoJ [K07864]
  RHOH (100226713): rho-related GTP-binding protein RhoH [K07873]
  RAB5A (100230163): ras-related protein Rab-5A [K07887]
  RAB5B (115491460): ras-related protein Rab-5B [K07888]
  RAB5C (100190713): ras-related protein Rab-5C [K07889]
  RAB7A (100231734): ras-related protein Rab-7a [K07897; EC 3.6.5.2]
  RAB7B (100231361): ras-related protein Rab-7b isoform X2 [K07898]
  RAB9A (116806611): ras-related protein Rab-9A [K07899]
  RAB9B (100222381): ras-related protein Rab-9B [K07900]
  ARF1 (100221732): ADP-ribosylation factor 1 [K07937]
  ARF6 (100220009): ADP-ribosylation factor 6 [K07941]
  100190084: putative ADP-ribosylation factor-like 10C [K07955]
  ARL8A (100221144): ADP-ribosylation factor-like protein 8A [K07955]
  ARL8B (100226201): ADP-ribosylation factor-like protein 8B [K07955]
  NOD1 (100225463): nucleotide-binding oligomerization domain-containing protein 1 [K08727]
  CYCS (100223555): cytochrome c [K08738]
  RIPK2 (100223072): receptor-interacting serine/threonine-protein kinase 2 [K08846; EC 2.7.11.1]
  115496886: receptor-interacting serine/threonine-protein kinase 2 [K08846; EC 2.7.11.1]
  MLKL (100223797): mixed lineage kinase domain-like [K08849; EC 2.7.11.1]
  HSP90B1 (100232043): endoplasmin [K09487]
  M6PR (100225036): cation-dependent mannose-6-phosphate receptor [K10089]
  TLR2 (100219691): toll-like receptor 2 isoform X2 [K10159]
  TLR4 (100216357): toll-like receptor 4 precursor [K10160]
  TLR5 (100218143): toll-like receptor 5 [K10168]
  100226645: toll-like receptor 1 [K10169]
  FBXO22 (100231844): F-box only protein 22 isoform X1 [K10302]
  MYL2 (100223766): myosin regulatory light chain 2, ventricular/cardiac muscle isoform [K10351]
  MYO6 (100223124): unconventional myosin-VI isoform X1 [K10358]
  KIF5C (100218538): kinesin heavy chain [K10396; EC 5.6.1.3]
  KIF5B (100228114): kinesin-1 heavy chain isoform X1 [K10396; EC 5.6.1.3]
  KLC4 (100219098): kinesin light chain 4 isoform X1 [K10407]
  KLC1 (100221872): kinesin light chain 1 isoform X3 [K10407]
  DYNC1H1 (100230595): cytoplasmic dynein 1 heavy chain 1 [K10413]
  DYNC2H1 (100229193): cytoplasmic dynein 2 heavy chain 1 isoform X1 [K10414]
  DYNC1I1 (100190676): cytoplasmic dynein 1 intermediate chain 1 isoform X1 [K10415]
  DYNC1I2 (100227509): cytoplasmic dynein 1 intermediate chain 2 isoform X1 [K10415]
  DYNC1LI2 (100220587): cytoplasmic dynein 1 light intermediate chain 2 [K10416]
  DYNC1LI1 (100221637): cytoplasmic dynein 1 light intermediate chain 1 [K10416]
  DYNC2LI1 (100220016): cytoplasmic dynein 2 light intermediate chain 1 isoform X1 [K10417]
  DYL1 (100190348): dynein light chain 1, cytoplasmic [K10418]
  DYNLL1 (100190349): dynein light chain 1, cytoplasmic [K10418]
  DYNLL2 (100229063): dynein light chain 2, cytoplasmic isoform X1 [K10418]
  DYNLRB1 (100190279): dynein light chain roadblock-type 1 [K10419]
  DYNLT1 (100190057): dynein light chain Tctex-type 1 [K10420]
  DYNLT3 (101233267): dynein light chain Tctex-type 3 [K10420]
  DCTN2 (100231323): dynactin subunit 2 [K10424]
  DCTN3 (100190486): dynactin subunit 3 [K10425]
  DCTN4 (100219462): dynactin subunit 4 isoform X1 [K10426]
  DCTN5 (100190536): dynactin subunit 5 [K10427]
  DCTN6 (100190095): putative dynactin 6 [K10428]
  ELMO1 (100190239): engulfment and cell motility protein 1 [K12366]
  MYL9 (100230189): myosin regulatory light polypeptide 9 [K12755]
  MYL10 (100221365): myosin regulatory light chain 10 [K12756]
  MYL12B (100190123): putative myosin regulatory light chain isoform L20-B variant 1 [K12757]
  MYL12A (100218287): myosin regulatory light chain 2, smooth muscle minor isoform-like [K12757]
  TAB3 (100222233): TAK1-binding protein 3 [K12793]
  ARHGEF26 (100226493): rho guanine nucleotide exchange factor 26 [K13744]
  RILP (100220395): rab-interacting lysosomal protein isoform X1 [K13883]
  BAK1 (100221739): bcl-2 homologous antagonist/killer isoform X2 [K14021]
  PLEKHM2 (100222637): pleckstrin homology domain-containing family M member 2 isoform X1 [K15348]
  BIRC2 (100225317): baculoviral IAP repeat-containing protein 2 [K16060]
  ACTR1A (100229478): alpha-centractin [K16575]
  ACTR10 (100223957): actin-related protein 10 [K16576]
  ANXA2 (100220607): annexin A2 [K17092]
  ACTR2 (100231910): actin-related protein 2 isoform X1 [K17260]
  S100A10 (115498435): protein S100-A10 isoform X2 [K17274]
  ROCK2 (100221127): Rho-associated protein kinase 2 [K17388; EC 2.7.11.39]
  EXOC2 (100226726): exocyst complex component 2 [K17637]
  SNX33 (100223198): sorting nexin-33 [K17923]
  SNX9 (100225096): sorting nexin-9 isoform X2 [K17923]
  SNX18 (100230003): sorting nexin-18 [K17923]
  116806874: sorting nexin-18-like [K17923]
  CSE1L (100222517): exportin-2 (importin alpha re-exporter) [K18423]
  CYTH4 (100217633): cytohesin-4 isoform X3 [K18441]
  CYTH3 (100225067): cytohesin-3 isoform X2 [K18441]
  CYTH1 (100231750): cytohesin-1 isoform X2 [K18441]
  ACTR3 (100217532): actin-related protein 3 [K18584]
  ACTR3B (100228173): actin-related protein 3B isoform X2 [K18584]
  ELMO2 (100229567): engulfment and cell motility protein 2 [K18985]
  EXOC5 (100218177): exocyst complex component 5 isoform X1 [K19984]
  VPS11 (100228197): vacuolar protein sorting-associated protein 11 homolog isoform X1 [K20179]
  VPS16 (100222315): vacuolar protein sorting-associated protein 16 homolog [K20180]
  VPS18 (100220984): vacuolar protein sorting-associated protein 18 homolog isoform X1 [K20181]
  VPS33A (100220818): vacuolar protein sorting-associated protein 33A [K20182]
  VPS39 (100228716): vam6/Vps39-like protein isoform X1 [K20183]
  VPS41 (100231548): vacuolar protein sorting-associated protein 41 homolog isoform X2 [K20184]
  GCC2 (100225639): GRIP and coiled-coil domain-containing protein 2 [K20282]
  PIK3CG (100229232): phosphatidylinositol 4,5-bisphosphate 3-kinase catalytic subunit gamma isoform [K21289; EC 2.7.1.153]
  FYCO1 (100219704): FYVE and coiled-coil domain-containing protein 1 isoform X1 [K21954]
  PLEKHM1 (100222386): pleckstrin homology domain-containing family M member 1 isoform X1 [K23282]
  DNM2 (100219487): dynamin-2 isoform X1 [K23484; EC 3.6.5.5]
  KPNA4 (100224013): importin subunit alpha-4/3 [K23583]
  KPNA3 (100232097): importin subunit alpha-4/3 [K23583]
  WASL (100228869): neural Wiskott-Aldrich syndrome protein [K23612]
  ABI1 (100229607): abl interactor 1 [K23649]
  AHNAK2 (100220991): neuroblast differentiation-associated protein AHNAK [K23934]
  AHNAK (100228478): neuroblast differentiation-associated protein AHNAK [K23934]
  ACBD3 (100222983): Golgi resident protein GCP60 [K23935]
  FHOD1 (100225720): FH1/FH2 domain-containing protein 1 isoform X1 [K23938]
  KPNA1 (100224021): importin subunit alpha-5 [K23940]
